Carnitine metabolism in Streptomyces liliifuscus

Class: Amine and polyamine metabolism. Proteins placed by automatic annotation (unreviewed entries).

Member: carnitine 3-dehydrogenase (EC 1.1.1.108). Genes: JEQ17_38855 (A0A7T7RHT5)
  carnitine + NAD(+) = 3-dehydrocarnitine + NADH + H(+) [RHEA:19265]
